A KEGG organism pathway
Organism: Bucephala clangula (common goldeneye) (Eukaryotes > Animals > Birds > Anseriformes)
The steps and any description are KEGG's general ones. This genome's genes are matched to them by orthology.
Only part of this genome's gene assignments is listed here.

[Interactions and regulation (reference wiring, genes placed by orthology)]
TRAF2/TRAF5 acts indirectly on CHUK/IKBKB (phosphorylation).
CHUK/IKBKB phosphorylates NFKBIA.
ITGB3 activates SRC.
SRC activates SYK.
SYK activates CARD9.
NFKB1/RELA induces expression of BIRC2, NFKB1 and RELA.
TLR3 activates TICAM1.
TICAM1 activates IRAK4.
IRAK4 activates CHUK and TAB1/TAB2.
TAB1/TAB2 activates CHUK/IKBKB.
MYD88 activates IRAK4.
NFKB1/RELA induces expression of LOC308453603, LOC308451624, IL6 and IL12A/IL12B/LOC308442767.
RIGI activates MAVS.
MAVS activates IRAK4 and TRAF3.
TRAF3 activates TBK1.
IFIH1 activates MAVS.
2-5A activates RNASEL.
IFNG activates IFNGR1/IFNGR2.
IFNGR1/IFNGR2 binds JAK1/JAK2.
JAK1/JAK2 activates STAT1 by phosphorylation.
IFNAR2 binds JAK1/TYK2.
JAK1/TYK2 activates STAT1 by phosphorylation.
SOCS3 inhibits JAK1/TYK2.
TAP1 binds the complex of PDIA3 + CALR3/CALR.
The complex of PDIA3 + CALR3/CALR binds LOC308454618/LOC308454619.
LOC308454618/LOC308454619 binds B2M.
PIK3CB group (PIK3CB, PIK3CA, PIK3CD, PIK3R2, PIK3R1, LOC308446889) activates Phosphatidylinositol-3,4,5-trisphosphate.
Phosphatidylinositol-3,4,5-trisphosphate activates AKT1/AKT3.
AKT1/AKT3 inhibits the complex of TSC1 + TSC2.
The complex of TSC1 + TSC2 inhibits RHEB.
RHEB activates MTOR.
MTOR inhibits EIF4EBP1.
FASLG activates FAS.
FAS activates FADD.
FADD activates CASP8/LOC308445780.
CASP8/LOC308445780 activates CASP3 and BID.
BID activates BAK1.
BAK1 activates CYCS/LOC308445325.
CYCS/LOC308445325 activates CASP9.
CASP9 activates CASP3.
TNFRSF1A indirectly activates TRADD.
TRADD activates FADD.
BCL2 inhibits BAK1.
APAF1 activates CASP9.

[Genes]
PIK3CB (308447409): phosphatidylinositol-4,5-bisphosphate 3-kinase catalytic subunit alpha/beta/delta [K00922; EC 2.7.1.153]
PIK3CA (308447446): phosphatidylinositol-4,5-bisphosphate 3-kinase catalytic subunit alpha/beta/delta [K00922; EC 2.7.1.153]
PIK3CD (308452034): phosphatidylinositol-4,5-bisphosphate 3-kinase catalytic subunit alpha/beta/delta [K00922; EC 2.7.1.153]
RNASEL (308446526): ribonuclease L [K01165]
APAF1 (308441733): apoptotic protease-activating factor [K02084]
BCL2 (308440833): apoptosis regulator Bcl-2 [K02161]
CASP3 (308443115): caspase 3 [K02187; EC 3.4.22.56]
FADD (308444883): FAS-associated death domain protein [K02373]
NFKB1 (308443135): nuclear factor NF-kappa-B p105 subunit [K02580]
LOC308446889 (308446889): phosphoinositide-3-kinase regulatory subunit alpha/beta/delta [K02649]
PIK3R2 (308453398): phosphoinositide-3-kinase regulatory subunit alpha/beta/delta [K02649]
PIK3R1 (308454916): phosphoinositide-3-kinase regulatory subunit alpha/beta/delta [K02649]
TNFRSF1A (308442946): tumor necrosis factor receptor superfamily member 1A [K03158]
TRADD (308448328): tumor necrosis factor receptor type 1-associated DEATH domain protein [K03171]
TRAF2 (308451263): TNF receptor-associated factor 2 [K03173; EC 2.3.2.27]
TRAF3 (308444318): TNF receptor-associated factor 3 [K03174]
EIF2S1 (308444860): translation initiation factor 2 subunit 1 [K03237]
C3 (308454812): complement component 3 [K03990]
FASLG (308446869): tumor necrosis factor ligand superfamily member 6 [K04389]
FAS (308446037): tumor necrosis factor receptor superfamily member 6 [K04390]
CASP8 (308445779): caspase 8 [K04398; EC 3.4.22.61]
LOC308445780 (308445780): caspase 8 [K04398; EC 3.4.22.61]
CASP9 (308451823): caspase 9 [K04399; EC 3.4.22.62]
TAB1 (308442490): TAK1-binding protein 1 [K04403]
TAB2 (308456655): TAK1-binding protein 2 [K04404]
JAK2 (308454902): Janus kinase 2 [K04447; EC 2.7.10.2]
AKT1 (308444513): RAC serine/threonine-protein kinase [K04456; EC 2.7.11.1]
AKT3 (308456898): RAC serine/threonine-protein kinase [K04456; EC 2.7.11.1]
CHUK (308446342): inhibitor of nuclear factor kappa-B kinase subunit alpha [K04467; EC 2.7.11.10]
LOC308453603 (308453603): interleukin 1 beta [K04519]
BCL2L1 (308450158): Bcl-2-like 1 (apoptosis regulator Bcl-X) [K04570]
IFNG (308441724): interferon gamma [K04687]
SOCS3 (308450979): suppressor of cytokine signaling 3 [K04696]
BID (308442497): BH3 interacting domain death agonist [K04726]
MYD88 (308443859): myeloid differentiation primary response protein MyD88 [K04729]
IRAK4 (308441888): interleukin-1 receptor-associated kinase 4 [K04733; EC 2.7.11.1]
NFKBIA (308445005): NF-kappa-B inhibitor alpha [K04734]
RELA (308454846): transcription factor p65 [K04735]
IFNAR2 (308449896): interferon receptor 2 [K05131]
IFNGR1 (308451652): interferon gamma receptor 1 [K05132]
IFNGR2 (308443802): interferon gamma receptor 2 [K05133]
TLR3 (308442542): toll-like receptor 3 [K05401]
IL6 (308443740): interleukin 6 [K05405]
IL12A (308447141): interleukin 12A [K05406]
TBK1 (308441728): TANK-binding kinase 1 [K05410; EC 2.7.11.10]
LOC308442767 (308442767): interleukin 12B [K05425]
IL12B (308449171): interleukin 12B [K05425]
TAP1 (308454686): ATP-binding cassette, subfamily B (MDR/TAP), member 2 [K05653; EC 7.4.2.14]
SRC (308449992): tyrosine-protein kinase Src [K05704; EC 2.7.10.2]
TICAM1 (308453372): toll-like receptor adapter molecule 1 [K05842]
SYK (308455132): spleen tyrosine kinase [K05855; EC 2.7.10.2]
ITGB3 (308453067): integrin beta 3 [K06493]
CD74 (308449216): CD74 antigen [K06505]
LOC308454618 (308454618): MHC class I antigen [K06751]
LOC308454619 (308454619): MHC class I antigen [K06751]
MTOR (308451845): serine/threonine-protein kinase mTOR [K07203; EC 2.7.11.1]
EIF4EBP1 (308453711): eukaryotic translation initiation factor 4E binding protein 1 [K07205]
TSC1 (308451348): tuberous sclerosis 1 [K07206]
TSC2 (308449853): tuberous sclerosis 2 [K07207]
RHEB (308443663): Ras homolog enriched in brain [K07208]
IKBKB (308453702): inhibitor of nuclear factor kappa-B kinase subunit beta [K07209; EC 2.7.11.10]
PTPN11 (308450702): tyrosine-protein phosphatase non-receptor type 11 [K07293; EC 3.1.3.48]
LOC308451861 (308451861): tyrosine-protein phosphatase non-receptor type 11 [K07293; EC 3.1.3.48]
B2M (308447894): beta-2-microglobulin [K08055]
PDIA3 (308448020): protein disulfide-isomerase A3 [K08056; EC 5.3.4.1]
CALR3 (308453520): calreticulin [K08057]
CALR (308454762): calreticulin [K08057]
CYCS (308444044): cytochrome c [K08738]
LOC308445325 (308445325): cytochrome c [K08738]
TRAF5 (308456775): TNF receptor-associated factor 5 [K09849]
LOC308447955 (308447955): E3 SUMO-protein ligase PML [K10054; EC 2.3.2.-]
PML (308448071): E3 SUMO-protein ligase PML [K10054; EC 2.3.2.-]
JAK1 (308446901): Janus kinase 1 [K11217; EC 2.7.10.2]
TYK2 (308454757): non-receptor tyrosine-protein kinase TYK2 [K11219; EC 2.7.10.2]
STAT1 (308445462): signal transducer and activator of transcription 1 [K11220]
LOC308451624 (308451624): C-C motif chemokine 5 [K12499]
RIGI (308455266): ATP-dependent RNA helicase DDX58 [K12646; EC 5.6.2.6]
IFIH1 (308445386): interferon-induced helicase C domain-containing protein 1 [K12647; EC 5.6.2.6]
MAVS (308442668): mitochondrial antiviral-signaling protein [K12648]
CARD9 (308451095): caspase recruitment domain-containing protein 9 [K12794]
SRSF1 (308451529): serine/arginine-rich splicing factor 1 [K12890]
SRSF7 (308456803): serine/arginine-rich splicing factor 7 [K12896]
LOC308457138 (308457138): serine/arginine-rich splicing factor 7 [K12896]
BAK1 (308452720): Bcl-2 homologous antagonist/killer [K14021]
BIRC2 (308447019): baculoviral IAP repeat-containing protein 2/3 [K16060]

Name of this pathway: Herpes simplex virus 1 infection - Bucephala clangula (common goldeneye)
KEGG pathway bcla05168
Class: Human Diseases > Infectious disease: viral
